Phosphonate and phosphinate metabolism - Gordonibacter pamelaeae
KEGG pathway gpa00440
Organism: Gordonibacter pamelaeae (Prokaryotes > Bacteria > Actinomycetota > Gordonibacter)
Projected from a reference pathway through KEGG orthologs, so not all of it need apply to this organism.
Class: Metabolism > Metabolism of other amino acids

Natural products containing carbon-phosphorous bonds, so-called C-P compounds, are derivatives of phosphonate and phosphinate with substitution of alkyl group for hydrogen of phosphorus-hydrogen bonds. C-P compounds have been found in many organisms, but only protists and bacteria, mostly Actinobacteria, have biosynthetic capacity. A common reaction in the biosynthetic pathway is C-P bond forming reaction from phosphoenolpyruvate (PEP) to phosphonopyruvate (PnPy) catalyzed by PEP phosphomutase. 2-Aminoethylphosphonate (AEP) is the most abundant C-P compound in the natural world. AEP derivatives include phosphonoprotein, phosphonoglycan, and phosphonolipid. Other known C-P compounds are bioactive substances used in medicine (antibiotics) and agriculture (herbicide) such as fosfomycin, FR-33289, rhizocticin, and bialaphos.

## Reactions
- Methylphosphonate => alpha-D-Ribose 1-methylphosphonate 5-triphosphate. ATP + Methylphosphonate <=> alpha-D-Ribose 1-methylphosphonate 5-triphosphate + Adenine (R10185, EC 2.7.8.37). Catalysed by alpha-D-ribose 1-methylphosphonate 5-triphosphate synthase subunit PhnL: GPA_26160.
- alpha-D-Ribose 1-methylphosphonate 5-phosphate => Methane + alpha-D-Ribose 1,2-cyclic phosphate 5-phosphate. alpha-D-Ribose 1-methylphosphonate 5-phosphate + S-Adenosyl-L-methionine + Reduced acceptor <=> alpha-D-Ribose 1,2-cyclic phosphate 5-phosphate + Methane + L-Methionine + 5'-Deoxyadenosine + Acceptor (R10204, EC 4.7.1.1). Catalysed by alpha-D-ribose 1-methylphosphonate 5-phosphate C-P lyase: GPA_26200.
